# External stimuli response > gravity > sensing and signalling > ubiquitin protein ligase (WAV3)

Organism: Eucalyptus grandis
Source: MapMan bin assignment (PLAZA 5.0)

Genes assigned to this bin (3):
- LOC104449205 (E3 ubiquitin-protein ligase WAV3)
- LOC104418393 (E3 ubiquitin-protein ligase WAVH1)
- LOC104448054 (E3 ubiquitin-protein ligase WAV3)

Identifier: 26.3.1.6
Parent bin: External stimuli response > gravity > sensing and signalling
